# Phytohormone action > abscisic acid > biosynthesis > xanthoxin oxidase (ABA2)

Organism: Arabidopsis thaliana
Source: MapMan bin assignment (MapMan store resource 532)

Genes assigned to this bin (1):
- ABA2 (NAD(P)-binding Rossmann-fold superfamily protein)

Identifier: 11.1.1.5
Parent bin: Phytohormone action > abscisic acid > biosynthesis
